L-homocysteine biosynthesis in Cryptosporidium ubiquitum

Class: Amino-acid biosynthesis. Proteins placed by automatic annotation (unreviewed entries).

Sub-pathway: L-homocysteine from S-adenosyl-L-homocysteine
Step 1 of 1: adenosylhomocysteinase (EC 3.13.2.1). Genes: cubi_00818 (A0A1J4M9K0)
  S-adenosyl-L-homocysteine + H2O = L-homocysteine + adenosine [RHEA:21708]
